Organism: Lotus japonicus
Source: MapMan bin assignment (MapMan store resource 543)

Genes assigned to this bin (1):
- lotjagi4g1v0317800

MapMan bin: Solute transport > carrier-mediated transport > fatty acid transporter (FAX)
Identifier: 24.2.21
Parent bin: Solute transport > carrier-mediated transport
